Organism: Trifolium pratense
Source: MapMan bin assignment (PLAZA 5.0)

Genes assigned to this bin (5):
TPR.G10721, TPR.G21189, TPR.G27156, TPR.G28234, TPR.G8197

MapMan bin: Solute transport > carrier-mediated transport > DMT superfamily > NST-TPT group > nucleotide sugar transporter (GONST1/2/3/4)
Identifier: 24.2.1.1.4
Parent bin: Solute transport > carrier-mediated transport > DMT superfamily > NST-TPT group
